Lipid metabolism > fatty acid biosynthesis > citrate shuttle > MPC pyruvate carrier complex > component MPC1
Capsicum annuum, MapMan bin assignment (PLAZA 5.0)

Identifier: 5.1.1.5.1
Parent bin: Lipid metabolism > fatty acid biosynthesis > citrate shuttle > MPC pyruvate carrier complex

Genes assigned to this bin (4):
CAN.G792.31 CAN.G567.42 CAN.G1046.4 CAN.G514.4
